# Predicted complex CASK-DLG1-DLG4-KIF26B and others
Organism: Homo sapiens
Complex Portal accession: CPX-23472

Components:
CASK (Peripheral plasma membrane protein CASK, UniProt O14936)
DLG4 (MAGUK scaffold protein DLG4, UniProt P78352)
DLG1 (MAGUK scaffold protein DLG1, UniProt Q12959)
MPP3 (MAGUK p55 subfamily member 3, UniProt Q13368)
KIF26B (Kinesin-like protein KIF26B, UniProt Q2KJY2)
MPP7 (MAGUK p55 subfamily member 7, UniProt Q5T2T1)
PXDC1 (PX domain-containing protein 1, UniProt Q5TGL8)
PATJ (InaD-like protein, UniProt Q8NI35)
LIN7B (Protein lin-7 homolog B, UniProt Q9HAP6)
LIN7C (Protein lin-7 homolog C, UniProt Q9NUP9)

hu.MAP: huMAP3_05036.1
Evidence: machine learning method evidence used in automatic assertion (ECO:0008004)